A KEGG organism pathway
Organism: Pseudomonas yamanorum (Prokaryotes > Bacteria > other Gammaproteobacteria > Pseudomonas)
The steps and any description are KEGG's general ones. This genome's genes are matched to them by orthology.

## Reaction sequence 1
1) 5-Phospho-alpha-D-ribose 1-diphosphate + L-Glutamine => 5-Phosphoribosylamine. 5-Phosphoribosylamine + Diphosphate + L-Glutamate <=> L-Glutamine + 5-Phospho-alpha-D-ribose 1-diphosphate + H2O (R01072, EC 2.4.2.14). Catalysed by amidophosphoribosyltransferase: AK972_3861.
2) 5-Phosphoribosylamine => 5'-Phosphoribosylglycinamide. ATP + 5-Phosphoribosylamine + Glycine <=> ADP + Orthophosphate + 5'-Phosphoribosylglycinamide (R04144, EC 6.3.4.13). Catalysed by phosphoribosylamine---glycine ligase: AK972_5299.
3) 5'-Phosphoribosylglycinamide => 5'-Phosphoribosyl-N-formylglycinamide. 10-Formyltetrahydrofolate + 5'-Phosphoribosylglycinamide <=> Tetrahydrofolate + 5'-Phosphoribosyl-N-formylglycinamide (R04325, EC 2.1.2.2). Catalysed by phosphoribosylglycinamide formyltransferase 1: AK972_4383. Alternatively: Formate + ATP + 5'-Phosphoribosylglycinamide <=> ADP + Orthophosphate + 5'-Phosphoribosyl-N-formylglycinamide (R06974, EC 6.3.1.21). Catalysed by phosphoribosylglycinamide formyltransferase 2: AK972_4807.
4) 5'-Phosphoribosyl-N-formylglycinamide => 2-(Formamido)-N1-(5'-phosphoribosyl)acetamidine. ATP + 5'-Phosphoribosyl-N-formylglycinamide + L-Glutamine + H2O <=> ADP + Orthophosphate + 2-(Formamido)-N1-(5'-phosphoribosyl)acetamidine + L-Glutamate (R04463, EC 6.3.5.3). Catalysed by phosphoribosylformylglycinamidine synthase: AK972_4822.
5) 2-(Formamido)-N1-(5'-phosphoribosyl)acetamidine => Aminoimidazole ribotide. ATP + 2-(Formamido)-N1-(5'-phosphoribosyl)acetamidine <=> ADP + Orthophosphate + Aminoimidazole ribotide (R04208, EC 6.3.3.1). Catalysed by phosphoribosylformylglycinamidine cyclo-ligase: AK972_4382.
6) Aminoimidazole ribotide => 5-Carboxyamino-1-(5-phospho-D-ribosyl)imidazole. ATP + Aminoimidazole ribotide + HCO3- <=> ADP + Orthophosphate + 5-Carboxyamino-1-(5-phospho-D-ribosyl)imidazole (R07404, EC 6.3.4.18). Catalysed by 5-(carboxyamino)imidazole ribonucleotide synthase: AK972_6024.
7) 5-Carboxyamino-1-(5-phospho-D-ribosyl)imidazole <=> 1-(5-Phospho-D-ribosyl)-5-amino-4-imidazolecarboxylate (R07405, EC 5.4.99.18). Catalysed by 5-(carboxyamino)imidazole ribonucleotide mutase: AK972_6023.
8) 1-(5-Phospho-D-ribosyl)-5-amino-4-imidazolecarboxylate <=> 1-(5'-Phosphoribosyl)-5-amino-4-(N-succinocarboxamide)-imidazole. ATP + 1-(5-Phospho-D-ribosyl)-5-amino-4-imidazolecarboxylate + L-Aspartate <=> ADP + Orthophosphate + 1-(5'-Phosphoribosyl)-5-amino-4-(N-succinocarboxamide)-imidazole (R04591, EC 6.3.2.6). Catalysed by phosphoribosylaminoimidazole-succinocarboxamide synthase: AK972_4509.
9) 1-(5'-Phosphoribosyl)-5-amino-4-(N-succinocarboxamide)-imidazole <=> 1-(5'-Phosphoribosyl)-5-amino-4-imidazolecarboxamide. 1-(5'-Phosphoribosyl)-5-amino-4-(N-succinocarboxamide)-imidazole <=> Fumarate + 1-(5'-Phosphoribosyl)-5-amino-4-imidazolecarboxamide (R04559, EC 4.3.2.2). Catalysed by adenylosuccinate lyase: AK972_3649.
10) 1-(5'-Phosphoribosyl)-5-amino-4-imidazolecarboxamide => 1-(5'-Phosphoribosyl)-5-formamido-4-imidazolecarboxamide. 10-Formyltetrahydrofolate + 1-(5'-Phosphoribosyl)-5-amino-4-imidazolecarboxamide <=> Tetrahydrofolate + 1-(5'-Phosphoribosyl)-5-formamido-4-imidazolecarboxamide (R04560, EC 2.1.2.3). Catalysed by phosphoribosylaminoimidazolecarboxamide formyltransferase / IMP cyclohydrolase: AK972_5298.
11) 1-(5'-Phosphoribosyl)-5-formamido-4-imidazolecarboxamide <=> IMP. IMP + H2O <=> 1-(5'-Phosphoribosyl)-5-formamido-4-imidazolecarboxamide (R01127, EC 3.5.4.10). Catalysed by phosphoribosylaminoimidazolecarboxamide formyltransferase / IMP cyclohydrolase: AK972_5298.

## Reaction sequence 2 (genes listed for only part of it)
1) AMP => IMP. Reaction R00181. No gene is listed for this step.
2) IMP => Inosine. IMP + H2O <=> Inosine + Orthophosphate (R01126, EC 3.1.3.5, 3.1.3.-). Catalysed by 5'-nucleotidase: AK972_4116; 5'/3'-nucleotidase: AK972_4692; GMP/IMP 5'-nucleotidase: AK972_5667.
3) From the substrate of step 1: AMP => Adenosine. AMP + H2O <=> Adenosine + Orthophosphate (R00183, EC 3.1.3.5). Catalysed by 5'-nucleotidase: AK972_4116; 5'/3'-nucleotidase: AK972_4692.
4) Adenosine => Inosine. Adenosine + H2O <=> Inosine + Ammonia (R01560, EC 3.5.4.4). Catalysed by purine-nucleoside/S-methyl-5'-thioadenosine phosphorylase / adenosine deaminase: AK972_0630, AK972_5073.
5) Inosine <=> Hypoxanthine. Inosine + Orthophosphate <=> Hypoxanthine + alpha-D-Ribose 1-phosphate (R01863, EC 2.4.2.1). Catalysed by purine-nucleoside/S-methyl-5'-thioadenosine phosphorylase / adenosine deaminase: AK972_0630, AK972_5073; purine/pyrimidine-nucleoside phosphorylase: AK972_1686.
6) Hypoxanthine => Xanthine. Hypoxanthine + NAD+ + H2O <=> Xanthine + NADH + H+ (R01768, EC 1.17.1.4). Catalysed by xanthine dehydrogenase YagR molybdenum-binding subunit: AK972_0577; xanthine dehydrogenase YagS FAD-binding subunit: AK972_0576; xanthine dehydrogenase small subunit: AK972_4296; xanthine dehydrogenase large subunit: AK972_4297; xanthine dehydrogenase YagT iron-sulfur-binding subunit: AK972_0575.
7) Xanthine => Urate. Xanthine + NAD+ + H2O <=> Urate + NADH + H+ (R02103, EC 1.17.1.4). Catalysed by xanthine dehydrogenase YagR molybdenum-binding subunit: AK972_0577; xanthine dehydrogenase YagS FAD-binding subunit: AK972_0576; xanthine dehydrogenase small subunit: AK972_4296; xanthine dehydrogenase large subunit: AK972_4297; xanthine dehydrogenase YagT iron-sulfur-binding subunit: AK972_0575.

## Reaction sequence 3
1) IMP => Xanthosine 5'-phosphate. IMP + NAD+ + H2O <=> Xanthosine 5'-phosphate + NADH + H+ (R01130, EC 1.1.1.205). Catalysed by IMP dehydrogenase: AK972_4834.
2) Xanthosine 5'-phosphate => GMP. ATP + Xanthosine 5'-phosphate + Ammonia <=> AMP + Diphosphate + GMP (R01230, EC 6.3.5.2). Catalysed by GMP synthase (glutamine-hydrolysing): AK972_4833. Alternatively: ATP + Xanthosine 5'-phosphate + L-Glutamine + H2O <=> AMP + Diphosphate + GMP + L-Glutamate (R01231, EC 6.3.5.2). Catalysed by GMP synthase (glutamine-hydrolysing): AK972_4833.
3) GMP <=> GDP. ATP + GMP <=> ADP + GDP (R00332, EC 2.7.4.8). Catalysed by guanylate kinase: AK972_6083.
4) GDP <=> GTP. ATP + GDP <=> ADP + GTP (R00330, EC 2.7.4.6). Catalysed by nucleoside-diphosphate kinase: AK972_4853.

## Reaction sequence 4
1) IMP => N6-(1,2-Dicarboxyethyl)-AMP. GTP + IMP + L-Aspartate <=> GDP + Orthophosphate + N6-(1,2-Dicarboxyethyl)-AMP (R01135, EC 6.3.4.4). Catalysed by adenylosuccinate synthase: AK972_5395.
2) N6-(1,2-Dicarboxyethyl)-AMP => AMP. N6-(1,2-Dicarboxyethyl)-AMP <=> Fumarate + AMP (R01083, EC 4.3.2.2). Catalysed by adenylosuccinate lyase: AK972_3649.
3) AMP <=> ADP. ATP + AMP <=> 2 ADP (R00127, EC 2.7.4.3). Catalysed by adenylate kinase: AK972_4750.
4) ADP <=> ATP. ATP + NDP <=> ADP + Nucleoside triphosphate (R00331, EC 2.7.4.6). Catalysed by nucleoside-diphosphate kinase: AK972_4853.

## Reaction sequence 5
1) ADP => dADP. dADP + Thioredoxin disulfide + H2O <=> Thioredoxin + ADP (R02017, EC 1.17.4.1). Catalysed by ribonucleoside-diphosphate reductase alpha chain: AK972_1322; ribonucleoside-diphosphate reductase beta chain: AK972_1281, AK972_2516.
2) dADP <=> dATP. ATP + dADP <=> ADP + dATP (R01137, EC 2.7.4.6). Catalysed by nucleoside-diphosphate kinase: AK972_4853.
3) New starting compound: GDP => dGDP. dGDP + Thioredoxin disulfide + H2O <=> GDP + Thioredoxin (R02019, EC 1.17.4.1). Catalysed by ribonucleoside-diphosphate reductase alpha chain: AK972_1322; ribonucleoside-diphosphate reductase beta chain: AK972_1281, AK972_2516.
4) dGDP <=> dGTP. ATP + dGDP <=> ADP + dGTP (R01857, EC 2.7.4.6). Catalysed by nucleoside-diphosphate kinase: AK972_4853.
5) New starting compound: CDP => dCDP. dCDP + Thioredoxin disulfide + H2O <=> Thioredoxin + CDP (R02024, EC 1.17.4.1). Catalysed by ribonucleoside-diphosphate reductase alpha chain: AK972_1322; ribonucleoside-diphosphate reductase beta chain: AK972_1281, AK972_2516.
6) dCDP => dCTP. ATP + dCDP <=> ADP + dCTP (R02326, EC 2.7.4.6). Catalysed by nucleoside-diphosphate kinase: AK972_4853.
7) New starting compound: UDP => dUDP. dUDP + Thioredoxin disulfide + H2O <=> Thioredoxin + UDP (R02018, EC 1.17.4.1). Catalysed by ribonucleoside-diphosphate reductase alpha chain: AK972_1322; ribonucleoside-diphosphate reductase beta chain: AK972_1281, AK972_2516.
8) dUDP => dUTP. ATP + dUDP <=> ADP + dUTP (R02331, EC 2.7.4.6). Catalysed by nucleoside-diphosphate kinase: AK972_4853.

## Reaction sequence 6
1) GMP => Guanosine. GMP + H2O <=> Guanosine + Orthophosphate (R01227, EC 3.1.3.5, 3.1.3.-). Catalysed by 5'-nucleotidase: AK972_4116; 5'/3'-nucleotidase: AK972_4692; GMP/IMP 5'-nucleotidase: AK972_5667.
2) Guanosine <=> Guanine. Guanosine + Orthophosphate <=> Guanine + alpha-D-Ribose 1-phosphate (R02147, EC 2.4.2.1). Catalysed by purine-nucleoside/S-methyl-5'-thioadenosine phosphorylase / adenosine deaminase: AK972_0630, AK972_5073; purine/pyrimidine-nucleoside phosphorylase: AK972_1686.
3) Guanine => Xanthine. Guanine + H2O <=> Xanthine + Ammonia (R01676, EC 3.5.4.3). Catalysed by guanine deaminase: AK972_4299, AK972_5732.
4) Xanthine => Urate. Reaction R02103 (AK972_0577, AK972_0576, AK972_4296, AK972_4297, AK972_0575), as in step 7 of reaction sequence 2.

## Reaction sequence 7 (genes listed for only part of it)
1) Xanthine => Urate. Reaction R02103 (AK972_0577, AK972_0576, AK972_4296, AK972_4297, AK972_0575), as in step 7 of reaction sequence 2.
2) Urate => 5-Hydroxyisourate. Reaction R02106 or R09514. No gene is listed for this step.
3) 5-Hydroxyisourate => 5-Hydroxy-2-oxo-4-ureido-2,5-dihydro-1H-imidazole-5-carboxylate. 5-Hydroxyisourate + H2O <=> 5-Hydroxy-2-oxo-4-ureido-2,5-dihydro-1H-imidazole-5-carboxylate (R06601, EC 3.5.2.17). Catalysed by 5-hydroxyisourate hydrolase: AK972_4046.
4) 5-Hydroxy-2-oxo-4-ureido-2,5-dihydro-1H-imidazole-5-carboxylate => (S)-Allantoin. 5-Hydroxy-2-oxo-4-ureido-2,5-dihydro-1H-imidazole-5-carboxylate <=> (S)-Allantoin + CO2 (R06604, EC 4.1.1.97). Catalysed by 2-oxo-4-hydroxy-4-carboxy-5-ureidoimidazoline decarboxylase: AK972_4048.
5) (S)-Allantoin <=> Allantoate. (S)-Allantoin + H2O <=> Allantoate (R02425, EC 3.5.2.5). Catalysed by allantoinase: AK972_4047.
6) Allantoate <=> Urea. Allantoate + H2O <=> (S)-Ureidoglycolate + Urea (R02422, EC 3.5.3.4). Catalysed by allantoicase: AK972_4049.

## Further reactions
  D-Ribose 5-phosphate => 5-Phospho-alpha-D-ribose 1-diphosphate. ATP + D-Ribose 5-phosphate <=> AMP + 5-Phospho-alpha-D-ribose 1-diphosphate (R01049, EC 2.7.6.1). Catalysed by ribose-phosphate pyrophosphokinase: AK972_5037.
  1-(5'-Phosphoribosyl)-5-amino-4-imidazolecarboxamide <=> 5-Amino-4-imidazolecarboxyamide. 1-(5'-Phosphoribosyl)-5-amino-4-imidazolecarboxamide + Diphosphate <=> 5-Amino-4-imidazolecarboxyamide + 5-Phospho-alpha-D-ribose 1-diphosphate (R04378, EC 2.4.2.7). Catalysed by adenine phosphoribosyltransferase: AK972_4275.
  AMP => Adenine. AMP + H2O <=> Adenine + D-Ribose 5-phosphate (R00182, EC 3.2.2.4). Catalysed by AMP nucleosidase: AK972_0532; pyrimidine/purine-5'-nucleotide nucleosidase: AK972_4195.
  Adenine => Hypoxanthine. Adenine + H2O <=> Hypoxanthine + Ammonia (R01244, EC 3.5.4.2). Catalysed by adenine deaminase: AK972_5242.
  Hypoxanthine => IMP. IMP + Diphosphate <=> Hypoxanthine + 5-Phospho-alpha-D-ribose 1-diphosphate (R01132, EC 2.4.2.8). Catalysed by hypoxanthine phosphoribosyltransferase: AK972_0747.
  dAMP <=> dADP. ATP + dAMP <=> ADP + dADP (R01547, EC 2.7.4.3). Catalysed by adenylate kinase: AK972_4750.
  dAMP <=> Deoxyadenosine. dAMP + H2O <=> Deoxyadenosine + Orthophosphate (R02088, EC 3.1.3.5). Catalysed by 5'-nucleotidase: AK972_4116; 5'/3'-nucleotidase: AK972_4692.
  AMP <=> Adenine. AMP + Diphosphate <=> Adenine + 5-Phospho-alpha-D-ribose 1-diphosphate (R00190, EC 2.4.2.7). Catalysed by adenine phosphoribosyltransferase: AK972_4275.
  Adenosine <=> Adenine. Adenosine + Orthophosphate <=> Adenine + alpha-D-Ribose 1-phosphate (R01561, EC 2.4.2.1). Catalysed by purine-nucleoside/S-methyl-5'-thioadenosine phosphorylase / adenosine deaminase: AK972_0630, AK972_5073; purine/pyrimidine-nucleoside phosphorylase: AK972_1686.
  Xanthine => Xanthosine 5'-phosphate. Xanthosine 5'-phosphate + Diphosphate <=> Xanthine + 5-Phospho-alpha-D-ribose 1-diphosphate (R02142, EC 2.4.2.22, 2.4.2.8). Catalysed by hypoxanthine phosphoribosyltransferase: AK972_0747; xanthine phosphoribosyltransferase: AK972_6112.
  Xanthosine 5'-phosphate => Xanthosine. Xanthosine 5'-phosphate + H2O <=> Xanthosine + Orthophosphate (R02719, EC 3.1.3.5). Catalysed by 5'-nucleotidase: AK972_4116; 5'/3'-nucleotidase: AK972_4692.
  Xanthosine <=> Xanthine. Xanthosine + Orthophosphate <=> Xanthine + alpha-D-Ribose 1-phosphate (R02297, EC 2.4.2.1). Catalysed by purine/pyrimidine-nucleoside phosphorylase: AK972_1686.
  (S)-Allantoin <=> (R)(-)-Allantoin (R03925, EC 5.1.99.3). Catalysed by allantoin racemase: AK972_4352.
  (S)-Ureidoglycolate <=> Urea + Glyoxylate. (S)-Ureidoglycolate <=> Glyoxylate + Urea (R00776, EC 4.3.2.3). Catalysed by ureidoglycolate lyase: AK972_4050.
  Urea => HCO3- + Ammonia. Urea + 2 H2O <=> HCO3- + 2 Ammonia (R13420, EC 3.5.1.5). Catalysed by urease subunit alpha: AK972_5338; urease subunit beta: AK972_5337; urease subunit gamma: AK972_5334.
  Carbamoyl phosphate => HCO3- + Ammonia. ATP + Ammonia + HCO3- <=> ADP + Carbamoyl phosphate + H2O (R00150, EC 2.7.2.2). Catalysed by carbamate kinase: AK972_1143.
  P1,P4-Bis(5'-adenosyl)tetraphosphate => ADP. P1,P4-Bis(5'-adenosyl)tetraphosphate + H2O <=> 2 ADP (R00125, EC 3.6.1.41). Catalysed by bis(5'-nucleosyl)-tetraphosphatase (symmetrical): AK972_0353.
  ATP => AMP. ATP + H2O <=> AMP + Diphosphate (R00087, EC 3.6.1.9). Catalysed by nucleoside triphosphate diphosphatase: AK972_4387.
  ATP => 3',5'-Cyclic AMP. ATP <=> 3',5'-Cyclic AMP + Diphosphate (R00089, EC 4.6.1.1). Catalysed by adenylate cyclase, class 1: AK972_6137.
  3',5'-Cyclic AMP => AMP. 3',5'-Cyclic AMP + H2O <=> AMP (R00191, EC 3.1.4.53). Catalysed by 3',5'-cyclic-AMP phosphodiesterase: AK972_3330, AK972_5423.
  Guanine => GMP. GMP + Diphosphate <=> Guanine + 5-Phospho-alpha-D-ribose 1-diphosphate (R01229, EC 2.4.2.22, 2.4.2.8). Catalysed by hypoxanthine phosphoribosyltransferase: AK972_0747; xanthine phosphoribosyltransferase: AK972_6112.
  dGTP => dGMP. dGTP + H2O <=> dGMP + Diphosphate (R01855, EC 3.6.1.-). Catalysed by XTP/dITP diphosphohydrolase: AK972_0158.
  dGMP <=> Deoxyguanosine. dGMP + H2O <=> Deoxyguanosine + Orthophosphate (R01968, EC 3.1.3.5). Catalysed by 5'-nucleotidase: AK972_4116; 5'/3'-nucleotidase: AK972_4692.
  dGMP <=> dGDP. ATP + dGMP <=> ADP + dGDP (R02090, EC 2.7.4.8). Catalysed by guanylate kinase: AK972_6083.
  N6-Succino-2-amino-2'-deoxyadenylate => dZMP. N6-Succino-2-amino-2'-deoxyadenylate <=> dZMP + Fumarate (R12851, EC 4.3.2.2). Catalysed by adenylosuccinate lyase: AK972_3649.
  dZMP => dZDP. dZMP + ATP <=> dZDP + ADP (R12852, EC 2.7.4.8). Catalysed by guanylate kinase: AK972_6083.
  dZDP => dZTP. dZDP + ATP <=> dZTP + ADP (R12853, EC 2.7.4.6). Catalysed by nucleoside-diphosphate kinase: AK972_4853.
  dGTP => Deoxyguanosine. dGTP + H2O <=> Deoxyguanosine + Triphosphate (R01856, EC 3.1.5.1). Catalysed by dGTPase: AK972_4081.
  GTP => GMP. GTP + H2O <=> GMP + Diphosphate (R00426, EC 3.6.1.9). Catalysed by nucleoside triphosphate diphosphatase: AK972_4387.
  GTP => Guanosine 3'-diphosphate 5'-triphosphate. ATP + GTP <=> AMP + Guanosine 3'-diphosphate 5'-triphosphate (R00429, EC 2.7.6.5). Catalysed by GTP pyrophosphokinase: AK972_4388; GTP diphosphokinase / guanosine-3',5'-bis(diphosphate) 3'-diphosphatase: AK972_6081.
  Guanosine 3'-diphosphate 5'-triphosphate <=> Guanosine 3',5'-bis(diphosphate). Guanosine 3'-diphosphate 5'-triphosphate + H2O <=> Guanosine 3',5'-bis(diphosphate) + Orthophosphate (R03409, EC 3.6.1.11, 3.6.1.40). Catalysed by exopolyphosphatase / guanosine-5'-triphosphate,3'-diphosphate pyrophosphatase: AK972_0018.
  Guanosine 3',5'-bis(diphosphate) <=> GDP. Guanosine 3',5'-bis(diphosphate) + H2O <=> GDP + Diphosphate (R00336, EC 3.1.7.2). Catalysed by GTP diphosphokinase / guanosine-3',5'-bis(diphosphate) 3'-diphosphatase: AK972_6081.
  GTP => 3',5'-Cyclic GMP. GTP <=> 3',5'-Cyclic GMP + Diphosphate (R00434, EC 4.6.1.1). Catalysed by adenylate cyclase, class 1: AK972_6137.
  IDP <=> ITP. ATP + IDP <=> ADP + ITP (R00722, EC 2.7.4.6). Catalysed by nucleoside-diphosphate kinase: AK972_4853.
  ITP => IMP. ITP + H2O <=> IMP + Diphosphate (R00720, EC 3.6.1.66). Catalysed by XTP/dITP diphosphohydrolase: AK972_0158; nucleoside triphosphate diphosphatase: AK972_4387.
  ADP-ribose => D-Ribose 5-phosphate. ADP-ribose + H2O <=> AMP + D-Ribose 5-phosphate (R01054, EC 3.6.1.13, 3.6.1.-). Catalysed by ADP-ribose diphosphatase: AK972_5425; ADP compounds hydrolase: AK972_5666.
  alpha-D-Ribose 1-phosphate <=> D-Ribose 5-phosphate (R01057, EC 5.4.2.2, 5.4.2.7). Catalysed by phosphoglucomutase: AK972_2983; phosphopentomutase: AK972_2864; phosphomannomutase / phosphoglucomutase: AK972_6090.
  XTP => Xanthosine 5'-phosphate. XTP + H2O <=> Xanthosine 5'-phosphate + Diphosphate (R02720, EC 3.6.1.66). Catalysed by XTP/dITP diphosphohydrolase: AK972_0158.
  dIDP <=> dITP. ATP + dIDP <=> ADP + dITP (R03530, EC 2.7.4.6). Catalysed by nucleoside-diphosphate kinase: AK972_4853.
  dITP => 2'-Deoxyinosine 5'-phosphate. dITP + H2O <=> 2'-Deoxyinosine 5'-phosphate + Diphosphate (R03531, EC 3.6.1.66). Catalysed by XTP/dITP diphosphohydrolase: AK972_0158.
  3'-AMP => Adenosine. 3'-AMP + H2O <=> Adenosine + Orthophosphate (R01562, EC 3.1.3.6). Catalysed by 5'/3'-nucleotidase: AK972_4692.
  Guanosine 3'-phosphate => Guanosine. Guanosine 3'-phosphate + H2O <=> Guanosine + Orthophosphate (R02148, EC 3.1.3.6). Catalysed by 5'/3'-nucleotidase: AK972_4692.
  Sulfate => Adenylyl sulfate. ATP + Sulfate <=> Diphosphate + Adenylyl sulfate (R00529, EC 2.7.7.4). Catalysed by bifunctional enzyme CysN/CysC: AK972_5005; sulfate adenylyltransferase subunit 2: AK972_5006.
  Adenylyl sulfate => 3'-Phosphoadenylyl sulfate. ATP + Adenylyl sulfate <=> ADP + 3'-Phosphoadenylyl sulfate (R00509, EC 2.7.1.25). Catalysed by bifunctional enzyme CysN/CysC: AK972_5005.

## Compounds on the reference map, across all species
ATP; ADP; CO2; Ammonia; AMP; GDP; Glycine; DNA; GTP; RNA; Glyoxylate; 3'-Phosphoadenylyl sulfate; Adenosine 3',5'-bisphosphate; Sulfate; L-Glutamine; ITP; Urea; IDP; D-Ribose 5-phosphate; 5-Phospho-alpha-D-ribose 1-diphosphate; IMP; dATP; GMP; Adenine; Carbamoyl phosphate; dADP; Oxalate; Adenosine; Adenylyl sulfate; Guanine; Hypoxanthine; dGTP; HCO3-; Inosine; ADP-ribose; Deoxyguanosine; dAMP; dGDP; dGMP; Urate; Xanthine; Guanosine; Allantoate; Deoxyadenosine; 3',5'-Cyclic AMP; (S)-Ureidoglycolate; alpha-D-Ribose 1-phosphate; Xanthosine 5'-phosphate; XTP; Oxalureate; 3',5'-Cyclic GMP; Guanosine 3',5'-bis(diphosphate); P1,P4-Bis(5'-adenosyl)tetraphosphate; P1,P4-Bis(5'-guanosyl) tetraphosphate; dIDP; dITP; 3'-AMP; Oxamate; Xanthosine; (S)-Ureidoglycine; (R)(-)-Allantoin; (S)-Allantoin; 2',3'-Cyclic AMP; N-Formiminoglycine; 5-Phosphoribosylamine; Aminoimidazole ribotide; Adenosine tetraphosphate; Inosine 5'-tetraphosphate; N6-(1,2-Dicarboxyethyl)-AMP; 5'-Phosphoribosylglycinamide; 5-Amino-4-imidazolecarboxyamide; 5'-Phosphoribosyl-N-formylglycinamide; P1,P4-Bis(5'-xanthosyl) tetraphosphate; Guanosine 3'-diphosphate 5'-triphosphate; 2-(Formamido)-N1-(5'-phosphoribosyl)acetamidine; 1-(5'-Phosphoribosyl)-5-amino-4-imidazolecarboxamide; 1-(5'-Phosphoribosyl)-5-formamido-4-imidazolecarboxamide; 1-(5-Phospho-D-ribosyl)-5-amino-4-imidazolecarboxylate; 1-(5'-Phosphoribosyl)-5-amino-4-(N-succinocarboxamide)-imidazole; 5-Aminoimidazole; Deoxyinosine; Urate-3-ribonucleoside; 5-Ureido-4-imidazole carboxylate; 5-Amino-4-imidazole carboxylate; Acetyl adenylate; Guanosine 3'-phosphate; 2',3'-Cyclic GMP; Imidazolone; 2'-Deoxyinosine 5'-phosphate; P1,P3-Bis(5'-adenosyl) triphosphate; 5'-Benzoylphosphoadenosine; 5'-Butyrylphosphoinosine; 5-Hydroxyisourate; 5-Hydroxy-2-oxo-4-ureido-2,5-dihydro-1H-imidazole-5-carboxylate; 5-Carboxyamino-1-(5-phospho-D-ribosyl)imidazole; N6-Succino-2-amino-2'-deoxyadenylate; dZMP; dZDP; dZTP; 8-Hydroxyadenine; 2,8-Dihydroxyadenine

The pathway described above: Purine metabolism - Pseudomonas yamanorum
KEGG pathway pym00230
Class: Metabolism > Nucleotide metabolism

## Modules complete in this genome
  De novo purine biosynthesis, PRPP + glutamine => IMP (M00048)
  Adenine ribonucleotide biosynthesis, IMP => ADP,ATP (M00049)
  Guanine ribonucleotide biosynthesis, IMP => GDP,GTP (M00050)
  Deoxyribonucleotide biosynthesis, ADP/GDP/CDP/UDP => dATP/dGTP/dCTP/dUTP (M00053)
  PRPP biosynthesis, ribose-5P => PRPP (M00005)
  Guanine ribonucleotide degradation, GMP => Urate (M00959)
  Adenine ribonucleotide degradation, AMP => Urate (M00958)

## Related pathways
  Pentose phosphate pathway; Arginine biosynthesis; Alanine, aspartate and glutamate metabolism; Glycine, serine and threonine metabolism; Histidine metabolism; Glyoxylate and dicarboxylate metabolism; Thiamine metabolism; Riboflavin metabolism; Folate biosynthesis
